Organism: Mus musculus
Source: Rat Genome Database disease ontology annotations
Evidence codes: ISO sequence orthology

Genes annotated directly (1):
- Wnt10a (WNT family member 10A): ISO from CTD; ISO from OMIM; ISO from ClinVar PMID:17576681

Disease: Odontoonychodermal Dysplasia
Identifier: DOID:9008686
Synonyms: ECTD16; ectodermal dysplasia 16, hypo- or hyperhidrotic/hair/tooth/nail type; ODONTO-ONYCHO-DERMAL DYSPLASIA; OODD
Parent terms: is a ectodermal dysplasia; is a Odontodysplasia
